L-valine degradation in Leptidea sinapis

Class: Amino-acid degradation. Proteins placed by automatic annotation (unreviewed entries).

Member: 3-hydroxyisobutyrate dehydrogenase (EC 1.1.1.31). Genes: LSINAPIS_LOCUS370 (A0A5E4PLI2)
  3-hydroxy-2-methylpropanoate + NAD(+) = 2-methyl-3-oxopropanoate + NADH + H(+) [RHEA:17681]
Member: 3-hydroxyisobutyryl-CoA hydrolase (EC 3.1.2.4). Genes: LSINAPIS_LOCUS5742 (A0A5E4Q8F4)
  3-hydroxy-2-methylpropanoyl-CoA + H2O = 3-hydroxy-2-methylpropanoate + CoA + H(+) [RHEA:20888]
